One subsystem of Gut microbiome atlas model msp_0658, a genome-scale metabolic model of unclassified Bacteroides (metagenomic species pangenome msp_0658): 6 reactions.
The model file names no subsystems; reactions are grouped by the subsystem or pathway that their identifiers have in BiGG, VMH, KEGG or MetaCyc, so a group may be only a fragment of its pathway.

1. beta-D-Galactosyl-1,4-beta-D-glucosylceramide galactohydrolase, EC 3.2.1.23
   H2O + LacCer => beta D-Galactose + Glucocerebroside  (cytosol)

2. D-Glucosyl-N-acylsphingosine glucohydrolase, EC 3.2.1.45
   H2O + Glucocerebroside => D-Glucose + Ceramide  (cytosol)

3. Acylneuraminyl hydrolase, EC 3.2.1.18
   H2O + GM4 => Neu5Ac + Cerebroside  (cytosol)

4. Sulfatide sulfohydrolase, EC 3.1.6.1, 3.1.6.8
   H2O + Sulfatide => Sulfate + H+ + Cerebroside  (cytosol)

5. beta-D-Galactosyl-1,4-beta-D-glucosylceramide galactohydrolase, EC 3.2.1.23
   H2O + LacCer => Galactose + Glucocerebroside  (cytosol)

6. Digalactosylceramide galactohydrolase, EC 3.2.1.22
   H2O + Digalactosylceramide => Galactose + Cerebroside  (cytosol)

Subsystem: Sphingolipid metabolism